Organism: Beutenbergia cavernae DSM 12333. Proteins placed by automatic annotation (unreviewed entries).

Sub-pathway: N-formimidoyl-L-glutamate from L-histidine
Step 1 of 3: histidine ammonia-lyase (EC 4.3.1.3). Genes: Bcav_1837 (C5C4W5)
  L-histidine = trans-urocanate + NH4(+) [RHEA:21232]
Step 3 of 3: imidazolonepropionase (EC 3.5.2.7). Genes: hutI (Bcav_1839, C5C4W7)
  4-imidazolone-5-propanoate + H2O = N-formimidoyl-L-glutamate [RHEA:23660]

Pathway: L-histidine degradation into L-glutamate (amino-acid degradation) in Beutenbergia cavernae DSM 12333.
